Organism: Terasakiispira papahanaumokuakeensis. Proteins placed by automatic annotation (unreviewed entries).

Sub-pathway: betaine from betaine aldehyde
Step 1 of 1: betaine-aldehyde dehydrogenase (EC 1.2.1.8); choline dehydrogenase (EC 1.1.99.1). Genes: betA (BFW38_02810, A0A1E2V704)
  betaine aldehyde + NAD(+) + H2O = glycine betaine + NADH + 2 H(+) [RHEA:15305]
  choline + A = betaine aldehyde + AH2 [RHEA:17433]
Step 1 of 1: betaine-aldehyde dehydrogenase (EC 1.2.1.8). Genes: betB (BFW38_02805, A0A1E2VDT1)
  betaine aldehyde + NAD(+) + H2O = glycine betaine + NADH + 2 H(+) [RHEA:15305]
  betaine aldehyde + NADP(+) + H2O = glycine betaine + NADPH + 2 H(+) [RHEA:30067]

Not placed at a step:
Other members. Genes: betI (BFW38_02800, A0A1E2V6M1)

Pathway: betaine biosynthesis via choline pathway (amine and polyamine biosynthesis) in Terasakiispira papahanaumokuakeensis.
